Riboflavin/FAD biosynthesis in Chondromyces crocatus Cm c5

Genome GCF_001189295.1 (Myxococcota); 8 of 12 orthologous groups present.

- ribA, GTP cyclohydrolase II (COG0807; EC 3.5.4.25): CMC5_RS06615 (WP_245678329.1, 252 aa), CMC5_RS16740 (WP_050431379.1, 229 aa), CMC5_RS37395 (WP_050434873.1, 387 aa)
- ArfB, 2-amino-5-formylamino-6-ribosylaminopyrimidin-4-one 5'-monophosphate deformylase (COG1402; EC 3.5.1.102): CMC5_RS17210 (WP_050431458.1, 264 aa)
- RibD1, Diaminohydroxyphosphoribosylaminopyrimidine deaminase (COG0117; EC 3.5.4.26): CMC5_RS20275 (WP_245678540.1, 367 aa), CMC5_RS33075 (WP_050434139.1, 497 aa)
- RibD2, 5-amino-6-(5-phosphoribosylamino)uracil reductase (COG1985; EC 1.1.1.193): CMC5_RS20275 (WP_245678540.1, 367 aa)
- RibB, 3,4-dihydroxy-2-butanone 4-phosphate synthase (COG0108; EC 4.1.99.12): CMC5_RS37395 (WP_050434873.1, 387 aa)
- RibE, 6,7-dimethyl-8-ribityllumazine synthase (COG0054; EC 2.5.1.78): CMC5_RS37400 (WP_050434874.1, 166 aa)
- RibC, Riboflavin synthase (COG0307; EC 2.5.1.9): CMC5_RS37390 (WP_050434872.1, 234 aa)
- RibF1, FAD synthase (COG0196; EC 2.7.7.2): CMC5_RS34460 (WP_082363057.1, 330 aa)
Not found in this genome: gch3 (COG2429), RibCA (COG1731), RifK (COG1339), RibL (COG0615)
